Organism: Mus musculus (translated from human by orthology)

Regulation collected from pathway and interaction resources:
- Csnk1e inhibits (majority of sources) or activates [this gene product] [ELM, HINT, HPRD, HPRD-phos, HuRI, IntAct, Lit-BM-17, PhosphoNetworks, PhosphoPoint, PhosphoSite, SIGNOR, SPIKE, Wang, iPTMnet, phosphoELM; PMID 21324900, 16790549, 17218255, 23555304, 33961781, 11232563, 9349507, 32296183, 11475410, 24857656, 30425162, 15767683, 17525164, 17218251, 17145710]
- Csnk1d (Casein kinase I isoform delta) inhibits [this gene product] [ELM, HINT, HPRD, HuRI, IntAct, PhosphoPoint, PhosphoSite, SIGNOR, SPIKE, iPTMnet, phosphoELM; PMID 21324900, 21179498, 23555304, 33961781, 37207626, 15800623, 32296183, 16097765, 11165242, 30425162, 17218251, 19414593]
- Btg3 (Protein BTG3) inhibits [this gene product] [SPIKE; PMID 21118894]
- Mdm2 (E3 ubiquitin-protein ligase Mdm2) inhibits [this gene product] [SIGNOR; PMID 30425162]
- Mecp2 (Methyl-CpG-binding protein 2) activates [this gene product] [SPIKE; PMID 21118894]
- Npas2 activates [this gene product] [SPIKE, Wang; PMID 19106159]
- Paip2 (Polyadenylate-binding protein-interacting protein 2) inhibits [this gene product] [SPIKE; PMID 21118894]
- Sik3 (Serine/threonine-protein kinase SIK3) inhibits [this gene product] [SIGNOR; PMID 29227248]
- Sirt1 (NAD-dependent protein deacetylase sirtuin-1) inhibits [this gene product] [SPIKE; PMID 18662546]
- Signalling regulators without a cited paper, each activates [this gene product]: Bmal1, Clock [Wang]
- Signalling regulators without a cited paper, each acts on [this gene product]: Csnk2a1 [PhosphoSite]
- Bmal1 (Basic helix-loop-helix ARNT-like protein 1) induces transcription of [this gene product] [ARACNe-GTEx, ExTRI, GEREDB, KEGG, SIGNOR, TFe, TRRUST, DoRothEA confidence A; PMID 11441147, 11798163, 17660446, 19168071, 20215567, 20576619, 20852621, 21960634, 22039518, 22750052, 23469106, 23620290, 24051492]
- Clock (Circadian locomoter output cycles protein kaput) induces transcription of [this gene product] [ExTRI, JASPAR, KEGG, SIGNOR, TRRUST, DoRothEA confidence A; PMID 11798163, 14672706, 17660446, 19168071, 20852621, 21960634, 22750052, 23469106, 24051492, 24498074]
- Npas2 induces transcription of [this gene product] [ExTRI, GEREDB, KEGG, TRRUST, DoRothEA confidence A; PMID 11441147, 16636276, 17660446, 22039518]
- Ar (Androgen receptor) regulates transcription of [this gene product] [HTRIdb; PMID 20610535]
- Atf2 (Cyclic AMP-dependent transcription factor ATF-2) induces transcription of [this gene product] [ExTRI, NTNU.Curated; PMID 17854385]
- Bhlhe40 (Class E basic helix-loop-helix protein 40) represses transcription of [this gene product] [ExTRI, SIGNOR; PMID 14672706]
- Cebpa (CCAAT/enhancer-binding protein alpha) induces transcription of [this gene product] [ExTRI, KEGG, KEGG-MEDICUS, NTNU.Curated, PAZAR, SIGNOR, DoRothEA confidence A; PMID 22260161]
- Creb1 (Cyclic AMP-responsive element-binding protein 1) induces transcription of [this gene product] [ExTRI, NTNU.Curated; PMID 17854385]
- Egr1 (Early growth response protein 1) induces transcription of [this gene product] [ExTRI, NTNU.Curated, PAZAR, Pavlidis2021, DoRothEA confidence D; PMID 23816566]
- Elk1 (ETS domain-containing protein Elk-1) induces transcription of [this gene product] [ExTRI, NTNU.Curated; PMID 23816566]
- Nr3c1 (Glucocorticoid receptor) induces transcription of [this gene product] [SIGNOR; PMID 19805059]
- Binding partners, no direction known: Cry1 [HINT, HPRD, Lit-BM-17, SPIKE, Wang; PMID 10428031, 10531061, 11533252, 23555304, 25103245, 30425162, 33961781, 25756610, 27834218]; Cry2 [HINT, HPRD, Lit-BM-17, Wang; PMID 10531061, 23555304, 33961781, 10428031]; Per1 [HINT, HPRD; PMID 33961781, 10848614, 11165242]; Ppara [SPIKE; PMID 20159955]; Tp53 [HINT, Lit-BM-17; PMID 25103245, 27834218]

Target: Per2
Identifier: A0A0R4J0U3